Organism: Punica granatum
Source: MapMan bin assignment (PLAZA 5.0)

Genes assigned to this bin (1):
- PGR004G0814

MapMan bin: Amino acid metabolism > degradation > aromatic amino acid > tyrosine > fumarylacetoacetate hydrolase (FAH)
Identifier: 4.2.8.4.4
Parent bin: Amino acid metabolism > degradation > aromatic amino acid > tyrosine
